Bacterial secretion system - Methanosarcina vacuolata
KEGG pathway mvc03070
Organism: Methanosarcina vacuolata (Prokaryotes > Archaea > Methanobacteriota > Methanosarcina)
Projected from a reference pathway through KEGG orthologs, so not all of it need apply to this organism.
Class: Environmental Information Processing > Membrane transport

Gram-negative bacteria secrete a wide range of proteins whose functions include biogenesis of organelles, such as pilli and flagella, nutrient acquisition, virulence, and efflux of drugs and other toxins. Six distinct secretion systems have been shown to mediate protein export through the inner and outer membranes of Gram-negative bacteria. These pathways are highly conserved throughout the Gram-negative bacterial species. In Gram-positive bacteria, secreted proteins are commonly translocated across the single membrane by the Sec pathway or the two-arginine (Tat) pathway.

Genes:
MSVAZ_3370: Protein-export membrane protein SecD [K03072]
MSVAZ_3371: Protein-export membrane protein SecF [K03074]
MSVAZ_0872: Preprotein translocase secY subunit [K03076]
MSVAZ_3119: Signal recognition particle 54 kDa protein [K03110]
MSVAZ_3437: Signal recognition particle, subunit Ffh SRP54 [K03106; EC 3.6.5.4]
MSVAZ_1474: Twin-arginine translocation protein TatA [K03116]
MSVAZ_1475: Twin-arginine translocation protein TatA [K03116]
MSVAZ_1472: Twin-arginine translocation protein TatC [K03118]
MSVAZ_1473: Twin-arginine translocation protein TatC [K03118]
